16S rRNA modification in Bernardetia litoralis DSM 6794

Genome GCF_000265505.1 (Bacteroidota); 9 of 16 orthologous groups present.

- RsmA, 16S rRNA A1518 and A1519 N6-dimethyltransferase RsmA/KsgA/DIM1 (COG0030; EC 2.1.1.182): FLELI_RS14005 (WP_014798644.1, 270 aa)
  adenosine(1518)/adenosine(1519) in 16S rRNA + 4 S-adenosyl-L-methionine = N(6)-dimethyladenosine(1518)/N(6)-dimethyladenosine(1519) in 16S rRNA + 4 S-adenosyl-L-homocysteine + 4 H(+)
- RsmB, 16S rRNA C967 or C1407 C5-methylase, RsmB/RsmF family (COG0144; EC 2.1.1.176): FLELI_RS05745 (WP_014797074.1, 424 aa)
  cytidine(967) in 16S rRNA + S-adenosyl-L-methionine = 5-methylcytidine(967) in 16S rRNA + S-adenosyl-L-homocysteine + H(+)
- RsmE, 16S rRNA U1498 N3-methylase RsmE (COG1385; EC 2.1.1.193): FLELI_RS01705 (WP_014796290.1, 250 aa)
  uridine(1498) in 16S rRNA + S-adenosyl-L-methionine = N(3)-methyluridine(1498) in 16S rRNA + S-adenosyl-L-homocysteine + H(+)
- RsmG, 16S rRNA G527 N7-methylase RsmG (COG0357; EC 2.1.1.170): FLELI_RS04980 (WP_014796929.1, 212 aa)
  guanosine(527) in 16S rRNA + S-adenosyl-L-methionine = N(7)-methylguanosine(527) in 16S rRNA + S-adenosyl-L-homocysteine
- RmsH, 16S rRNA C1402 N4-methylase RsmH (COG0275; EC 2.1.1.199): FLELI_RS19005 (WP_014799596.1, 310 aa)
  cytidine(1402) in 16S rRNA + S-adenosyl-L-methionine = N(4)-methylcytidine(1402) in 16S rRNA + S-adenosyl-L-homocysteine + H(+)
- RsmI, 16S rRNA C1402 (ribose-2'-O) methylase RsmI (COG0313; EC 2.1.1.198): FLELI_RS03900 (WP_014796723.1, 249 aa), FLELI_RS04180 (WP_157699041.1, 241 aa)
  cytidine(1402) in 16S rRNA + S-adenosyl-L-methionine = 2'-O-methylcytidine(1402) in 16S rRNA + S-adenosyl-L-homocysteine + H(+)
- RimM, 16S rRNA maturation factor RimM (COG0806): FLELI_RS15150 (WP_014798858.1, 185 aa)
- RsuA, 16S rRNA U516 or 23S rRNA U2605 pseudouridylate synthase RsuA (COG1187; EC 5.4.99.19): FLELI_RS03250 (WP_014796593.1, 197 aa), FLELI_RS10625 (WP_014797994.1, 371 aa)
  uridine(516) in 16S rRNA = pseudouridine(516) in 16S rRNA
- YbeY, 16S rRNA maturation RNase YbeY (COG0319): FLELI_RS06530 (WP_014797227.1, 162 aa)
Not found in this genome: RsmC (COG2813), RsmD (COG0742), IMP4 (COG2136), Nop10 (COG2260), Tsr3 (COG2042), GAR1 (COG3277), RlmE (COG0293)
